Protoheme biosynthesis in Tumebacillus flagellatus

Class: Porphyrin-containing compound metabolism. Proteins placed by automatic annotation (unreviewed entries).

Member: coproporphyrinogen III oxidase (coproporphyrin-forming) (EC 1.3.3.15). Genes: EL26_00800 (A0A074LWA4)
  coproporphyrinogen III + 3 O2 = coproporphyrin III + 3 H2O2 [RHEA:43436]
Member: coproporphyrin ferrochelatase (EC 4.99.1.9). Genes: cpfC (EL26_00805, A0A074LXI6)
  Fe-coproporphyrin III + 2 H(+) = coproporphyrin III + Fe(2+) [RHEA:49572]
